Zeatin biosynthesis in Caldicellulosiruptor hydrothermalis (strain DSM 18901 / VKM B-2411 / 108)
Subsystem of Path2Models BMID000000140474, a genome-scale metabolic model of Caldicellulosiruptor hydrothermalis (strain DSM 18901 / VKM B-2411 / 108). It holds 1 reaction and 1 gene.
The model assigns no subsystems; reactions are grouped by the KEGG pathway of their KEGG reaction, so a group may be only a fragment of its pathway. Arrows are two-way because the pipeline did not curate directions.

reaction | equation | compartment | EC | gene rule | PMID
delta2-isopentenyl-diphosphate:tRNA isopentenyltransferase | Dimethylallyl diphosphate + polynucleotide <=> diphosphate(3-) + tRNA containing 6-isopentenyladenosine | intracellular | 2.5.1.75, 2.5.1.8 | Calhy_1238 | -